Long day regulated expression of florigens

Organism: Setaria viridis
Source: Plant Reactome R-SVI-8934036; GO: inflorescence development (GO:0010229)

Inferred computationally, by protein orthology, from the curated rice pathway; names of forms and residue numbers follow that pathway's proteins.

Part of: Inflorescence development

Steps (the source gives no order; links and order are inferred where one step's product is used by another):

Step 1: Expression of PhyB under long day photoperiod
Outputs: LOC117836519
Takes place in: nucleoplasm
Positive regulators: Long day Photoperiod
Next: step 2, step 5

Step 2: Expression of Hd1 under long day photoperiod
Outputs: LOC117852344
Takes place in: nucleoplasm
Positive regulators: phospho-SEVIR_2G456400v2 (LOC117842219)
Inhibitors (-): LOC117836519 | HDR1:OSK4 | LOC117839617 | Hd1:Ghd7
Where:
  HDR1:OSK4 = complex of LOC117841199, LOC117841056
  phospho-SEVIR_2G456400v2 (LOC117842219): with phosphorylated residue
  Hd1:Ghd7 = complex of Homologues of Ghd7, LOC117852344
  Homologues of Ghd7 = any of SEVIR_7G031000v2, SEVIR_9G019800v2
Next: step 3, step 4

Step 3: Expression of Hd3a under long day photoperiod
Outputs: Homologues of Hd3a
Takes place in: nucleoplasm
Positive regulators: LOC117836200 | LOC117840888
Inhibitors (-): LOC117852344 | LOC117837925
Where:
  Homologues of Hd3a = any of LOC117852063, SEVIR_4G102300v2, LOC117851402
Next: step 9

Step 4: Formation of OsHAPL1:DTH8:Hd1 regulatory complex
Equation: LOC117862005 + LOC117852344 + LOC117849734 => OsHAPL1:DTH8:Hd1
Takes place in: nucleoplasm
Where:
  OsHAPL1:DTH8:Hd1 = complex of LOC117862005, LOC117852344, LOC117849734
Next: step 15

Step 5: Expression of COL13
Outputs: LOC117843446
Takes place in: nucleoplasm
Positive regulators: LOC117836519

Step 6: Formation of Ehd1 and TRX1 complex
Equation: LOC117859562 + LOC117843781 => Ehd3:Trx1
Takes place in: nucleoplasm
Where:
  Ehd3:Trx1 = complex of LOC117859562, LOC117843781
Next: step 7

Step 7: Expression of Ghd7 under long day photoperiod
Outputs: Homologues of Ghd7
Takes place in: nucleoplasm
Positive regulators: Hd1:Ghd7
Inhibitors (-): Ehd3:Trx1
Next: step 8, step 10

Step 8: Expression of RFT1 under long day photoperiod
Outputs: Homologues of Hd3a
Takes place in: nucleoplasm
Inhibitors (-): Homologues of Ghd7 | LOC117836370
Next: step 9

Step 9: Expression of MADS15 under long day photoperiod
Outputs: LOC117846532
Takes place in: nucleoplasm
Positive regulators: Homologues of Hd3a

Step 10: Phosphorylation of Ghd7
Equation: ATP + Homologues of Ghd7 => ADP + Homologues of Phosphorylated Ghd7 at Ser-68
Takes place in: nucleoplasm
Enzyme or catalyst: LOC117838723, protein serine/threonine kinase activity (EC 2.7.11.-)
Where:
  Homologues of Phosphorylated Ghd7 at Ser-68 = any of phospho-SEVIR_7G031000v2, phospho-SEVIR_9G019800v2
  phospho-SEVIR_7G031000v2: with phosphorylated residue
  phospho-SEVIR_9G019800v2: with phosphorylated residue
Next: step 15

Step 11: Expression of COL4
Outputs: LOC117861258
Takes place in: nucleoplasm
Next: step 12

Step 12: Expression of IDS1
Outputs: LOC117836364
Takes place in: nucleoplasm
Positive regulators: LOC117861258
Inhibitors (-): LOC117850746
Next: step 15

Step 13: Expression of LFL1 under long day photoperiod
Outputs: SEVIR_5G296800v2
Takes place in: nucleoplasm
Positive regulators: LOC117838970
Inhibitors (-): EMF2B:VIL2
Where:
  EMF2B:VIL2 = complex of Ghost homologue of EMF2B, LOC117848274
Next: step 15

Step 14: Formation of WDR5 and TRX1 complex
Equation: LOC117843781 + LOC117835948 => WDR5:Trx1
Takes place in: nucleoplasm
Where:
  WDR5:Trx1 = complex of LOC117843781, LOC117835948
Next: step 15

Step 15: Expression of Ehd1 under long day photoperiod
Outputs: LOC117836532
Takes place in: nucleoplasm
Positive regulators: LOC117859562 | WDR5:Trx1
Inhibitors (-): SEVIR_5G296800v2 | LOC117862005 | LOC117838970 | Homologues of Phosphorylated Ghd7 at Ser-68 | OsHAPL1:DTH8:Hd1 | LOC117852666 | phospho-SEVIR_2G456400v2 (LOC117842219) | LOC117836364

Step 16: Expression of MADS14 under long day photoperiod
Outputs: LOC117837305
Takes place in: nucleoplasm

Step 17: Expression of GI
Outputs: LOC117857839
Takes place in: nucleoplasm
Positive regulators: LOC117850746
Follows, from another pathway: Circadian rhythm

Genes (33): LOC117835948, LOC117836200, LOC117836364, LOC117836370, LOC117836519, LOC117836532, LOC117837305, LOC117837925, LOC117838723, LOC117838970, LOC117839617, LOC117840888, LOC117841056, LOC117841199, LOC117842219, LOC117843446, LOC117843781, LOC117846532, LOC117848274, LOC117849734, LOC117850746, LOC117851402, LOC117852063, LOC117852344, LOC117852666, LOC117857839, LOC117859562, LOC117861258, LOC117862005, SEVIR_4G102300v2, SEVIR_5G296800v2, SEVIR_7G031000v2, SEVIR_9G019800v2